Organism: Thermaerobacillus caldiproteolyticus. Proteins placed by automatic annotation (unreviewed entries).

Sub-pathway: alpha-ribazole from 5,6-dimethylbenzimidazole
Step 1 of 2: nicotinate-nucleotide--dimethylbenzimidazole phosphoribosyltransferase (EC 2.4.2.21). Genes: cobT (HNR31_002699, A0A7W0BZR7)
  5,6-dimethylbenzimidazole + nicotinate beta-D-ribonucleotide = alpha-ribazole 5'-phosphate + nicotinate + H(+) [RHEA:11196]

Pathway: alpha-ribazole biosynthesis (nucleoside biosynthesis) in Thermaerobacillus caldiproteolyticus.
